DTDP-L-rhamnose biosynthesis in Prevotella micans F0438

Class: Carbohydrate biosynthesis. Proteins placed by automatic annotation (unreviewed entries).

Member: dTDP-4-dehydrorhamnose 3,5-epimerase (EC 5.1.3.13). Genes: HMPREF9140_01701 (H1Q463)
  dTDP-4-dehydro-6-deoxy-alpha-D-glucose = dTDP-4-dehydro-beta-L-rhamnose [RHEA:16969]
Member: dTDP-4-dehydrorhamnose reductase (EC 1.1.1.133). Genes: HMPREF9140_01831 (H1Q4J3)
  dTDP-beta-L-rhamnose + NADP(+) = dTDP-4-dehydro-beta-L-rhamnose + NADPH + H(+) [RHEA:21796]
